L-arginine biosynthesis in Sphingorhabdus wooponensis

Class: Amino-acid biosynthesis. Proteins placed by automatic annotation (unreviewed entries).

Sub-pathway: N(2)-acetyl-L-ornithine from L-glutamate
Step 1 of 4: amino-acid N-acetyltransferase (EC 2.3.1.1); glutamate N-acetyltransferase (EC 2.3.1.35). Genes: argJ (D7D48_04225, A0A426RT54)
  L-glutamate + acetyl-CoA = N-acetyl-L-glutamate + CoA + H(+) [RHEA:24292]
  N(2)-acetyl-L-ornithine + L-glutamate = N-acetyl-L-glutamate + L-ornithine [RHEA:15349]
Step 2 of 4: acetylglutamate kinase (EC 2.7.2.8). Genes: argB (D7D48_09880, A0A3R8Q340)
  N-acetyl-L-glutamate + ATP = N-acetyl-L-glutamyl 5-phosphate + ADP [RHEA:14629]
Step 3 of 4: N-acetyl-gamma-glutamyl-phosphate reductase (EC 1.2.1.38). Genes: argC (D7D48_06930, A0A426RU88)
  N-acetyl-L-glutamate 5-semialdehyde + phosphate + NADP(+) = N-acetyl-L-glutamyl 5-phosphate + NADPH + H(+) [RHEA:21588]
Step 4 of 4: acetylornithine transaminase (EC 2.6.1.11). Genes: argD (D7D48_08400, A0A3R8Q7I3)
  N(2)-acetyl-L-ornithine + 2-oxoglutarate = N-acetyl-L-glutamate 5-semialdehyde + L-glutamate [RHEA:18049]

Sub-pathway: carbamoyl phosphate from bicarbonate
Step 1 of 1: carbamoyl-phosphate synthase (glutamine-hydrolyzing) (EC 6.3.5.5). Genes: carA (D7D48_04320, A0A3R8R836)
  hydrogencarbonate + L-glutamine + 2 ATP + H2O = carbamoyl phosphate + L-glutamate + 2 ADP + phosphate + 2 H(+) [RHEA:18633]
  L-glutamine + H2O = L-glutamate + NH4(+) [RHEA:15889]
Step 1 of 1: carbamoyl-phosphate synthase (glutamine-hydrolyzing) (EC 6.3.5.5); carbamoyl-phosphate synthase (ammonia) (EC 6.3.4.16). Genes: carB (D7D48_04325, A0A426RSZ9)
  hydrogencarbonate + L-glutamine + 2 ATP + H2O = carbamoyl phosphate + L-glutamate + 2 ADP + phosphate + 2 H(+) [RHEA:18633]
  hydrogencarbonate + NH4(+) + 2 ATP = carbamoyl phosphate + 2 ADP + phosphate + 2 H(+) [RHEA:18029]

Sub-pathway: L-arginine from L-ornithine and carbamoyl phosphate
Step 2 of 3: argininosuccinate synthase (EC 6.3.4.5). Genes: argG (D7D48_07895, A0A426RUW8)
  L-citrulline + L-aspartate + ATP = 2-(N(omega)-L-arginino)succinate + AMP + diphosphate + H(+) [RHEA:10932]
Step 3 of 3: argininosuccinate lyase (EC 4.3.2.1). Genes: argH (D7D48_00925, A0A426RV99)
  2-(N(omega)-L-arginino)succinate = fumarate + L-arginine [RHEA:24020]
